Organism: Rattus norvegicus (translated from human by orthology)
Evidence: text mining, prediction, high-throughput screens or automatic expansion of pathway diagrams; not curated as such by hand

Text-mined or predicted regulation:
[this gene product] induces transcription of [this gene product] [ExTRI; PMID 18068911, 23921720, 23982216, 23994619]
A0A0G2K2R3 induces transcription of [this gene product] [ExTRI; PMID 15681849]
A6IUY8 induces transcription of [this gene product] [ExTRI, GEREDB; PMID 17183676]
Ascl1 (Achaete-scute homolog 1) induces transcription of [this gene product] [ExTRI; PMID 17981149]
Cdx1 induces transcription of [this gene product] [GEREDB; PMID 15708563]
Gfi1 induces transcription of [this gene product] [ExTRI; PMID 23466061]
Vezf1 induces transcription of [this gene product] [ExTRI; PMID 23921720]
Transcription factors without a cited paper, each regulates transcription of [this gene product]: A0A8I5ZMQ8, A6KC47, Egr1, Gata2 [PAZAR, DoRothEA confidence D]; A6JDG0, Foxk1, Mbd2, Sox9 [ReMap, DoRothEA confidence D]; Bptf [IntAct, DoRothEA confidence D]; Max, Tcf12 [ENCODE-proximal]

Target: A6K0R2
Identifier: A6K0R2